MapMan bin: Chromatin organisation > post-translational histone modification > histone lysine methylation > AOD group histone demethylase activities > lysine-specific demethylase (LDL3)
Species: Erigeron canadensis
Database: MapMan bin assignment (PLAZA 5.0)
Identifier: 12.3.3.7.2
Parent bin: Chromatin organisation > post-translational histone modification > histone lysine methylation > AOD group histone demethylase activities

Genes assigned to this bin (1):
- ECA232G1887
